Lysine biosynthesis - Natrinema sp. J7-2
KEGG pathway nat00300
Organism: Natrinema sp. J7-2 (Prokaryotes > Archaea > Methanobacteriota > Natrinema)
Projected from a reference pathway through KEGG orthologs, so not all of it need apply to this organism.
Only part of this genome's gene assignments is listed here.
Class: Metabolism > Amino acid metabolism

Lysine biosynthesis, succinyl-DAP pathway, aspartate => lysine (module M00016, partly present)
1) L-Aspartate => 4-Phospho-L-aspartate. ATP + L-Aspartate <=> ADP + 4-Phospho-L-aspartate (R00480, EC 2.7.2.4). Catalysed by aspartate kinase: NJ7G_0474.
2) 4-Phospho-L-aspartate => L-Aspartate 4-semialdehyde. L-Aspartate 4-semialdehyde + Orthophosphate + NADP+ <=> 4-Phospho-L-aspartate + NADPH + H+ (R02291, EC 1.2.1.11). Catalysed by aspartate-semialdehyde dehydrogenase: NJ7G_0760.
3) L-Aspartate 4-semialdehyde => (2S,4S)-4-Hydroxy-2,3,4,5-tetrahydrodipicolinate. L-Aspartate 4-semialdehyde + Pyruvate <=> (2S,4S)-4-Hydroxy-2,3,4,5-tetrahydrodipicolinate + H2O (R10147, EC 4.3.3.7). Catalysed by 4-hydroxy-tetrahydrodipicolinate synthase: NJ7G_4051.
4) (2S,4S)-4-Hydroxy-2,3,4,5-tetrahydrodipicolinate => 2,3,4,5-Tetrahydrodipicolinate. 2,3,4,5-Tetrahydrodipicolinate + NAD+ + H2O <=> (2S,4S)-4-Hydroxy-2,3,4,5-tetrahydrodipicolinate + NADH + H+ (R04198, EC 1.17.1.8). Catalysed by 4-hydroxy-tetrahydrodipicolinate reductase: NJ7G_4050. Alternatively: 2,3,4,5-Tetrahydrodipicolinate + NADP+ + H2O <=> (2S,4S)-4-Hydroxy-2,3,4,5-tetrahydrodipicolinate + NADPH + H+ (R04199, EC 1.17.1.8). Catalysed by 4-hydroxy-tetrahydrodipicolinate reductase: NJ7G_4050.
5) 2,3,4,5-Tetrahydrodipicolinate => N-Succinyl-2-L-amino-6-oxoheptanedioate. Succinyl-CoA + 2,3,4,5-Tetrahydrodipicolinate + H2O <=> CoA + N-Succinyl-2-L-amino-6-oxoheptanedioate (R04365, EC 2.3.1.117). Catalysed by 2,3,4,5-tetrahydropyridine-2,6-dicarboxylate N-succinyltransferase: NJ7G_4049.
6) N-Succinyl-2-L-amino-6-oxoheptanedioate <=> N-Succinyl-LL-2,6-diaminoheptanedioate. Reaction R04475.
7) N-Succinyl-LL-2,6-diaminoheptanedioate => LL-2,6-Diaminoheptanedioate. N-Succinyl-LL-2,6-diaminoheptanedioate + H2O <=> Succinate + LL-2,6-Diaminoheptanedioate (R02734, EC 3.5.1.18). Catalysed by succinyl-diaminopimelate desuccinylase: NJ7G_4045.
8) LL-2,6-Diaminoheptanedioate <=> meso-2,6-Diaminoheptanedioate (R02735, EC 5.1.1.7). Catalysed by diaminopimelate epimerase: NJ7G_4046.
9) meso-2,6-Diaminoheptanedioate => L-Lysine. meso-2,6-Diaminoheptanedioate <=> L-Lysine + CO2 (R00451, EC 4.1.1.20). Catalysed by diaminopimelate decarboxylase: NJ7G_4047.

Lysine biosynthesis, mediated by LysW, 2-aminoadipate => lysine (module M00031, partly present)
1) L-2-Aminoadipate => LysW-gamma-L-alpha-aminoadipate. Reaction R09775.
2) LysW-gamma-L-alpha-aminoadipate => LysW-gamma-L-alpha-aminoadipyl 6-phosphate. LysW-gamma-L-alpha-aminoadipate + ATP <=> LysW-gamma-L-alpha-aminoadipyl 6-phosphate + ADP (R09776, EC 2.7.2.17). Catalysed by [amino group carrier protein]-L-2-aminoadipate/L-glutamate 6-kinase: NJ7G_0261.
3) LysW-gamma-L-alpha-aminoadipyl 6-phosphate => LysW-gamma-L-alpha-aminoadipate 6-semialdehyde. LysW-gamma-L-alpha-aminoadipyl 6-phosphate + NADPH + H+ <=> LysW-gamma-L-alpha-aminoadipate 6-semialdehyde + NADP+ + Orthophosphate (R09777, EC 1.2.1.103). Catalysed by [amino group carrier protein]-6-phospho-L-2-aminoadipate/5-phospho-L-glutamate reductase: NJ7G_0262.
4) LysW-gamma-L-alpha-aminoadipate 6-semialdehyde => LysW-gamma-L-lysine. LysW-gamma-L-alpha-aminoadipate 6-semialdehyde + L-Glutamate <=> LysW-gamma-L-lysine + 2-Oxoglutarate (R09778, EC 2.6.1.118). Catalysed by [amino-group carrier protein]-gamma-(L-lysyl/L-ornithyl)-L-glutamate aminotransferase: NJ7G_0260.
5) LysW-gamma-L-lysine => L-Lysine. LysW-gamma-L-lysine + H2O <=> L-Lysine + alpha-Aminoadipate carrier protein LysW (R09779, EC 3.5.1.130). Catalysed by [amino group carrier protein]-lysine/ornithine hydrolase: NJ7G_0259.

Further reactions
* L-Homoserine <=> L-Aspartate 4-semialdehyde. L-Homoserine + NAD+ <=> L-Aspartate 4-semialdehyde + NADH + H+ (R01773, EC 1.1.1.3). Catalysed by homoserine dehydrogenase: NJ7G_2409.
* L-Homoserine <=> L-Aspartate 4-semialdehyde. L-Homoserine + NADP+ <=> L-Aspartate 4-semialdehyde + NADPH + H+ (R01775, EC 1.1.1.3). Catalysed by homoserine dehydrogenase: NJ7G_2409.
